N-acetylmuramate degradation in Christiangramia fulva

Class: Amino-sugar metabolism. Proteins placed by automatic annotation (unreviewed entries).

Member: N-acetylmuramic acid 6-phosphate etherase (EC 4.2.1.126). Genes: murQ (C7S20_05800, A0A2R3Z3K9)
  N-acetyl-D-muramate 6-phosphate + H2O = N-acetyl-D-glucosamine 6-phosphate + (R)-lactate [RHEA:26410]
